Organism: Tarenaya hassleriana
Source: MapMan bin assignment (PLAZA 5.0)

Genes assigned to this bin (2):
- THA.LOC104806843
- THA.LOC104798874

MapMan bin: RNA biosynthesis > RNA polymerase II-dependent transcription > transcription elongation > SPT4-SPT5 transcription elongation complex > component SPT5
Identifier: 15.3.5.3.2
Parent bin: RNA biosynthesis > RNA polymerase II-dependent transcription > transcription elongation > SPT4-SPT5 transcription elongation complex
